Valine, leucine and isoleucine degradation - Thermococcus sibiricus
KEGG pathway tsi00280
Organism: Thermococcus sibiricus (Prokaryotes > Archaea > Methanobacteriota > Thermococcus)
Derived from the reference map by orthology, which does not show that the pathway is active here.
Class: Metabolism > Amino acid metabolism

Propanoyl-CoA metabolism, propanoyl-CoA => succinyl-CoA (module M00741, partly present):
1. Propanoyl-CoA => (S)-Methylmalonyl-CoA. Reaction R01859. No gene is listed for this step.
2. (S)-Methylmalonyl-CoA <=> (R)-Methylmalonyl-CoA. (R)-Methylmalonyl-CoA <=> (S)-Methylmalonyl-CoA (R02765, EC 5.1.99.1). Catalysed by methylmalonyl-CoA/ethylmalonyl-CoA epimerase: TSIB_1400.
3. (R)-Methylmalonyl-CoA <=> Succinyl-CoA (R00833, EC 5.4.99.2). Catalysed by methylmalonyl-CoA mutase, N-terminal domain: TSIB_0812; methylmalonyl-CoA mutase, C-terminal domain: TSIB_1402.

Further reactions:
- 4-Methyl-2-oxopentanoate => 3-Methylbutanoyl-CoA. 4-Methyl-2-oxopentanoate + CoA + 2 Oxidized ferredoxin <=> 3-Methylbutanoyl-CoA + CO2 + 2 Reduced ferredoxin + H+ (R08566, EC 1.2.7.7). Catalysed by 2-oxoisovalerate ferredoxin oxidoreductase alpha subunit: TSIB_1382; 2-oxoisovalerate ferredoxin oxidoreductase beta subunit: TSIB_1381; 2-oxoisovalerate ferredoxin oxidoreductase delta subunit: TSIB_1383; 2-oxoisovalerate/pyruvate ferredoxin oxidoreductase gamma subunit: TSIB_1384.
- Acetyl-CoA <=> Acetoacetyl-CoA. 2 Acetyl-CoA <=> CoA + Acetoacetyl-CoA (R00238, EC 2.3.1.9). Catalysed by acetyl-CoA C-acetyltransferase: TSIB_0800.
- Acetyl-CoA + Acetoacetyl-CoA => (S)-3-Hydroxy-3-methylglutaryl-CoA. (S)-3-Hydroxy-3-methylglutaryl-CoA + CoA <=> Acetyl-CoA + H2O + Acetoacetyl-CoA (R01978, EC 2.3.3.10). Catalysed by hydroxymethylglutaryl-CoA synthase: TSIB_0799.
- 3-Methyl-2-oxobutanoic acid => 2-Methylpropanoyl-CoA. 3-Methyl-2-oxobutanoic acid + CoA + 2 Oxidized ferredoxin <=> 2-Methylpropanoyl-CoA + CO2 + 2 Reduced ferredoxin + H+ (R07160, EC 1.2.7.7). Catalysed by 2-oxoisovalerate ferredoxin oxidoreductase alpha subunit: TSIB_1382; 2-oxoisovalerate ferredoxin oxidoreductase beta subunit: TSIB_1381; 2-oxoisovalerate ferredoxin oxidoreductase delta subunit: TSIB_1383; 2-oxoisovalerate/pyruvate ferredoxin oxidoreductase gamma subunit: TSIB_1384.
- (S)-3-Methyl-2-oxopentanoic acid => (S)-2-Methylbutanoyl-CoA. (S)-3-Methyl-2-oxopentanoic acid + CoA + 2 Oxidized ferredoxin <=> (S)-2-Methylbutanoyl-CoA + CO2 + 2 Reduced ferredoxin + H+ (R08567, EC 1.2.7.7). Catalysed by 2-oxoisovalerate ferredoxin oxidoreductase alpha subunit: TSIB_1382; 2-oxoisovalerate ferredoxin oxidoreductase beta subunit: TSIB_1381; 2-oxoisovalerate ferredoxin oxidoreductase delta subunit: TSIB_1383; 2-oxoisovalerate/pyruvate ferredoxin oxidoreductase gamma subunit: TSIB_1384.

Compounds on the reference map, across all species:
Acetyl-CoA; Thiamin diphosphate; Succinyl-CoA; Propanoyl-CoA; L-Leucine; 3-Methyl-2-oxobutanoic acid; Acetoacetate; L-Valine; 4-Methyl-2-oxopentanoate; Acetoacetyl-CoA; 2-Methyl-3-oxopropanoate; (S)-3-Hydroxy-3-methylglutaryl-CoA; L-Isoleucine; 2-Methylpropanoyl-CoA; (S)-3-Methyl-2-oxopentanoic acid; (S)-Methylmalonyl-CoA; (R)-3-Amino-2-methylpropanoate; (R)-Methylmalonyl-CoA; Methylmalonate; 3-Methylbutanoyl-CoA; 3-Methylcrotonyl-CoA; 3-Methylglutaconyl-CoA; L-3-Aminoisobutanoate; 2-Methylacetoacetyl-CoA; 2-Methylbut-2-enoyl-CoA; 2-Methylprop-2-enoyl-CoA; (2S,3S)-3-Hydroxy-2-methylbutanoyl-CoA; Branched chain fatty acid; 3-Hydroxyisovaleryl-CoA; (S)-3-Hydroxyisobutyryl-CoA; (S)-3-Hydroxyisobutyrate; (S)-Methylmalonate semialdehyde; Enzyme N6-(lipoyl)lysine; Enzyme N6-(dihydrolipoyl)lysine; 3-Methyl-1-hydroxybutyl-ThPP; [Dihydrolipoyllysine-residue (2-methylpropanoyl)transferase] S-(3-methylbutanoyl)dihydrolipoyllysine; 2-Methyl-1-hydroxypropyl-ThPP; [Dihydrolipoyllysine-residue (2-methylpropanoyl)transferase] S-(2-methylpropanoyl)dihydrolipoyllysine; 2-Methyl-1-hydroxybutyl-ThPP; [Dihydrolipoyllysine-residue (2-methylpropanoyl)transferase] S-(2-methylbutanoyl)dihydrolipoyllysine; (S)-2-Methylbutanoyl-CoA; 3-Hydroxyisovalerate

Related pathways:
- Citrate cycle (TCA cycle); Pyrimidine metabolism; Valine, leucine and isoleucine biosynthesis; Propanoate metabolism; Terpenoid backbone biosynthesis
